Lipid IV(A) biosynthesis in Pelodictyon luteolum DSM 273

Class: Glycolipid biosynthesis. Proteins placed by automatic annotation (unreviewed entries).

Sub-pathway: lipid IV(A) from (3R)-3-hydroxytetradecanoyl-[acyl-carrier-protein] and UDP-N-acetyl-alpha-D-glucosamine
Step 1 of 6: acyl-[acyl-carrier-protein]--UDP-N-acetylglucosamine O-acyltransferase (EC 2.3.1.129). Genes: lpxA (Plut_0224, Q3B6B9)
  a (3R)-hydroxyacyl-[ACP] + UDP-N-acetyl-alpha-D-glucosamine = a UDP-3-O-[(3R)-3-hydroxyacyl]-N-acetyl-alpha-D-glucosamine + holo-[ACP] [RHEA:67812]
Step 2 of 6: UDP-3-O-acyl-N-acetylglucosamine deacetylase (EC 3.5.1.108); 3-hydroxyacyl-[acyl-carrier-protein] dehydratase (EC 4.2.1.59). Genes: fabZ (Plut_1640, Q3B2D7)
  a UDP-3-O-[(3R)-3-hydroxyacyl]-N-acetyl-alpha-D-glucosamine + H2O = a UDP-3-O-[(3R)-3-hydroxyacyl]-alpha-D-glucosamine + acetate [RHEA:67816]
  a (3R)-hydroxyacyl-[ACP] = a (2E)-enoyl-[ACP] + H2O [RHEA:13097]
